XMP biosynthesis via de novo pathway in Falsibacillus albus

Class: Purine metabolism. Proteins placed by automatic annotation (unreviewed entries).

Sub-pathway: XMP from IMP
Step 1 of 1: IMP dehydrogenase (EC 1.1.1.205). Genes: guaB (D9X91_21820, A0A3L7JK26)
  IMP + NAD(+) + H2O = XMP + NADH + H(+) [RHEA:11708]
